1307443.5 (emmamglass/PATHGENN): Exchange and demand reactions
Organism: Fusobacterium hwasookii ChDC F206
46 reactions.

Boundary reactions, extracellular, both ways: L-Tyrosine; Na+; L-Lysine; K+; L-Isoleucine; L-Arginine; PAN; L-Proline; L-Histidine; L-Threonine; Fe2+; Riboflavin; Mg; Nicotinamide; BIOT; L-Methionine; Folate; L-Tryptophan; Mn2+; Phosphate; L-Leucine; H2O; L-Glutamate; Pyridoxol; Co2+; Cl-; Ca2+; L-Valine; L-Alanine; L-Asparagine; L-Aspartate; L-Cysteine; L-Glutamine; Glycine; L-Phenylalanine; L-Serine; D-Glucose; HYXN.
Boundary reactions, cytosol, both ways: Orotate; Fumarate; Sulfate; Tetrathionate; Citrate; N2; UroporphyrinogenIII.
Boundary reactions, cytosol, leaves the system: Biomass.